Pathway: Benzoate degradation - Agromyces protaetiae
KEGG pathway agf00362
Organism: Agromyces protaetiae (Prokaryotes > Bacteria > Actinomycetota > Agromyces)
Projected from a reference pathway through KEGG orthologs, so not all of it need apply to this organism.
Only part of this genome's gene assignments is listed here.
Class: Metabolism > Xenobiotics biodegradation and metabolism

Reactions:
  Cyclohexane-1-carboxylate => trans-4-Hydroxycyclohexanecarboxylate. Cyclohexane-1-carboxylate + 2 Reduced ferredoxin + Oxygen + 2 H+ <=> trans-4-Hydroxycyclohexanecarboxylate + 2 Oxidized ferredoxin + H2O (R13327, EC 1.14.15.40). Catalysed by 3-phenylpropionate/trans-cinnamate dioxygenase ferredoxin reductase component: ET445_08125.
  Catechol => 2-Hydroxymuconate semialdehyde. Catechol + Oxygen <=> 2-Hydroxymuconate semialdehyde (R00816, EC 1.13.11.2). Catalysed by catechol 2,3-dioxygenase: ET445_05435.
  3-Oxoadipyl-CoA => Succinyl-CoA + Acetyl-CoA. Succinyl-CoA + Acetyl-CoA <=> CoA + 3-Oxoadipyl-CoA (R00829, EC 2.3.1.16). Catalysed by acetyl-CoA acyltransferase: ET445_11535, ET445_16240.
  3-Oxopimeloyl-CoA => Glutaryl-CoA. 3-Oxopimeloyl-CoA + CoA <=> Glutaryl-CoA + Acetyl-CoA (R05586, EC 2.3.1.16). Catalysed by acetyl-CoA acyltransferase: ET445_11535, ET445_16240.
  Glutaryl-CoA => Crotonoyl-CoA. Glutaryl-CoA + Electron-transferring flavoprotein <=> Crotonoyl-CoA + Reduced electron-transferring flavoprotein + CO2 (R02488, EC 1.3.8.6). Catalysed by glutaryl-CoA dehydrogenase: ET445_01285, ET445_01330, ET445_15730.
  (S)-3-Hydroxybutanoyl-CoA => Acetoacetyl-CoA. (S)-3-Hydroxybutanoyl-CoA + NADP+ <=> Acetoacetyl-CoA + NADPH + H+ (R01976, EC 1.1.1.157). Catalysed by 3-hydroxybutyryl-CoA dehydrogenase: ET445_05770, ET445_06035.
  Acetoacetyl-CoA => Acetyl-CoA. 2 Acetyl-CoA <=> CoA + Acetoacetyl-CoA (R00238, EC 2.3.1.16, 2.3.1.9). Catalysed by acetyl-CoA C-acetyltransferase: ET445_14960; acetyl-CoA acyltransferase: ET445_11535, ET445_16240.
  3-Sulfocatechol => 2-Hydroxymuconate. 3-Sulfocatechol + Oxygen + H2O <=> 2-Hydroxymuconate + Sulfite (R07795, EC 1.13.11.2). Catalysed by catechol 2,3-dioxygenase: ET445_05435.
